Chlorocyclohexane and chlorobenzene degradation - Agrobacterium rubi
KEGG pathway arui00361
Organism: Agrobacterium rubi (Prokaryotes > Bacteria > Alphaproteobacteria > Agrobacterium)
The steps and any description are KEGG's general ones. This genome's genes are matched to them by orthology.
Class: Metabolism > Xenobiotics biodegradation and metabolism

Reactions:
* Chloroacetic acid => Glycolate. Chloroacetic acid + H2O <=> Glycolate + Hydrochloric acid (R05287, EC 3.8.1.2). Catalysed by 2-haloacid dehalogenase: G6M88_21645, G6M88_22430.
* 3-Chloro-cis,cis-muconate => Protoanemonin. 3-Chloro-cis,cis-muconate <=> Protoanemonin + Hydrochloric acid + CO2 (R05390, EC 5.5.1.1). Catalysed by muconate cycloisomerase: G6M88_17135.
* 4-Chlorocatechol => 5-Chloro-2-hydroxymuconic semialdehyde. 4-Chlorocatechol + Oxygen <=> 5-Chloro-2-hydroxymuconic semialdehyde (R05406, EC 1.13.11.2). Catalysed by catechol 2,3-dioxygenase: G6M88_11655.
